Glycolysis in Leiothrix lutea

Class: Carbohydrate degradation. Proteins placed by automatic annotation (unreviewed entries).

Sub-pathway: D-glyceraldehyde 3-phosphate and glycerone phosphate from D-glucose
Step 1 of 4: hexokinase (EC 2.7.1.1); glucokinase (EC 2.7.1.2). Genes: Hk1_0 (LEILUT_R10001, A0A7L1ZH44), Hk1_1 (LEILUT_R10007, A0A7L1ZH89)
  D-glucose + ATP = D-glucose 6-phosphate + ADP + H(+) [RHEA:17825]
  a D-hexose + ATP = a D-hexose 6-phosphate + ADP + H(+) [RHEA:22740]
  D-fructose + ATP = D-fructose 6-phosphate + ADP + H(+) [RHEA:16125]
Step 1 of 4: hexokinase (EC 2.7.1.1); glucokinase (EC 2.7.1.2); mannokinase (EC 2.7.1.7). Genes: Gck (LEILUT_R10493, A0A7L1ZZH9)
  D-glucose + ATP = D-glucose 6-phosphate + ADP + H(+) [RHEA:17825]
  a D-hexose + ATP = a D-hexose 6-phosphate + ADP + H(+) [RHEA:22740]
  D-fructose + ATP = D-fructose 6-phosphate + ADP + H(+) [RHEA:16125]
  D-mannose + ATP = D-mannose 6-phosphate + ADP + H(+) [RHEA:11028]
Step 2 of 4: glucose-6-phosphate isomerase (EC 5.3.1.9). Genes: Gpi (LEILUT_R12774, A0A7L1ZVD8)
  alpha-D-glucose 6-phosphate = beta-D-fructose 6-phosphate [RHEA:11816]
Step 3 of 4: 6-phosphofructokinase (EC 2.7.1.11). Genes: Pfkl_0 (LEILUT_R03140, A0A7L1ZBZ4), Pfkp (LEILUT_R13544, A0A7L1ZFE2), Pfkl_1 (LEILUT_R03142, A0A7L1ZGV1), Pfkm_0 (LEILUT_R10394, A0A7L1ZW02), Pfkm_1 (LEILUT_R10395, A0A7L2A0F3)
  beta-D-fructose 6-phosphate + ATP = beta-D-fructose 1,6-bisphosphate + ADP + H(+) [RHEA:16109]
Step 4 of 4: fructose-bisphosphate aldolase (EC 4.1.2.13). Genes: Aldob (LEILUT_R03440, A0A7L1ZK33)
  beta-D-fructose 1,6-bisphosphate = D-glyceraldehyde 3-phosphate + dihydroxyacetone phosphate [RHEA:14729]

Sub-pathway: D-glyceraldehyde 3-phosphate from glycerone phosphate
Step 1 of 1: triose-phosphate isomerase (EC 5.3.1.1); methylglyoxal synthase (EC 4.2.3.3). Genes: Tpi1 (LEILUT_R05850, A0A7L1ZDM2)
  D-glyceraldehyde 3-phosphate = dihydroxyacetone phosphate [RHEA:18585]
  dihydroxyacetone phosphate = methylglyoxal + phosphate [RHEA:17937]

Sub-pathway: pyruvate from D-glyceraldehyde 3-phosphate
Step 1 of 5: glyceraldehyde-3-phosphate dehydrogenase (phosphorylating) (EC 1.2.1.12); glyceraldehyde-3-phosphate dehydrogenase (NAD(P)(+)) (phosphorylating) (EC 1.2.1.59). Genes: Gapdh (LEILUT_R05862, A0A7L1ZIZ1)
  D-glyceraldehyde 3-phosphate + phosphate + NAD(+) = (2R)-3-phospho-glyceroyl phosphate + NADH + H(+) [RHEA:10300]
  S-nitroso-L-cysteinyl-[GAPDH] + L-cysteinyl-[protein] = L-cysteinyl-[GAPDH] + S-nitroso-L-cysteinyl-[protein] [RHEA:66684]
Step 2 of 5: phosphoglycerate kinase (EC 2.7.2.3). Genes: Pgk (LEILUT_R08038, A0A7L1ZXG6)
  (2R)-3-phosphoglycerate + ATP = (2R)-3-phospho-glyceroyl phosphate + ADP [RHEA:14801]
Step 4 of 5: phosphopyruvate hydratase (EC 4.2.1.11). Genes: Eno1 (LEILUT_R09620, A0A7L1ZSI1)
  (2R)-2-phosphoglycerate = phosphoenolpyruvate + H2O [RHEA:10164]
Step 5 of 5: pyruvate kinase (EC 2.7.1.40). Genes: Pkm (LEILUT_R08475, A0A7L2A3X4)
  pyruvate + ATP = phosphoenolpyruvate + ADP + H(+) [RHEA:18157]

Not placed at a step:
Other members. Genes: Eno4 (LEILUT_R11410, A0A7L2A3R6)
